# Gtf2h5
Organism: Mus musculus (translated from human by orthology)
Evidence: text mining, prediction, high-throughput screens or automatic expansion of pathway diagrams; not curated as such by hand
Identifier: Q8K2X8
Protein name: General transcription factor IIH subunit 5

Text-mined or predicted regulation:
- Transcription factors without a cited paper, each regulates transcription of Gtf2h5: Cebpa, Ctcf, Egr1, Esr1, Ets1, Gata2, Hnf4a, Mitf, Prdm14 [PAZAR, DoRothEA confidence D]